Organism: Actinophytocola oryzae. Proteins placed by automatic annotation (unreviewed entries).

Sub-pathway: L-ectoine from L-aspartate 4-semialdehyde
Step 3 of 3: ectoine synthase (EC 4.2.1.108). Genes: CLV71_109121 (A0A4R7VF85)
  (2S)-4-acetamido-2-aminobutanoate = L-ectoine + H2O [RHEA:17281]

Pathway: ectoine biosynthesis (amine and polyamine biosynthesis) in Actinophytocola oryzae.
